Organism: Rhizobium rosettiformans. Proteins placed by automatic annotation (unreviewed entries).

Member: cellulose synthase (UDP-forming) (EC 2.4.1.12). Genes: HNR26_003368 (A0A7W8MDM3)
  [(1->4)-beta-D-glucosyl](n) + UDP-alpha-D-glucose = [(1->4)-beta-D-glucosyl](n+1) + UDP + H(+) [RHEA:19929]
Other members. Genes: HNR26_003367 (A0A7W8MDW9)

Pathway: bacterial cellulose biosynthesis (glycan metabolism) in Rhizobium rosettiformans.
